(R)-pantothenate biosynthesis in Desulfofundulus australicus DSM 11792

Class: Cofactor biosynthesis. Proteins placed by automatic annotation (unreviewed entries).

Sub-pathway: (R)-pantoate from 3-methyl-2-oxobutanoate
Step 1 of 2: 3-methyl-2-oxobutanoate hydroxymethyltransferase (EC 2.1.2.11). Genes: panB (SAMN02745218_00849, A0A1M4WL42)
  (6R)-5,10-methylene-5,6,7,8-tetrahydrofolate + 3-methyl-2-oxobutanoate + H2O = 2-dehydropantoate + (6S)-5,6,7,8-tetrahydrofolate [RHEA:11824]

Sub-pathway: beta-alanine from L-aspartate
Step 1 of 1: aspartate 1-decarboxylase (EC 4.1.1.11). Genes: panD (SAMN02745218_00847, A0A1M4WK73)
  L-aspartate + H(+) = beta-alanine + CO2 [RHEA:19497]

Sub-pathway: (R)-pantothenate from (R)-pantoate and beta-alanine
Step 1 of 1: pantoate--beta-alanine ligase (AMP-forming) (EC 6.3.2.1). Genes: panC (SAMN02745218_00848, A0A1M4WKR2)
  (R)-pantoate + beta-alanine + ATP = (R)-pantothenate + AMP + diphosphate + H(+) [RHEA:10912]
